A KEGG organism pathway
Organism: Necator americanus (New World hookworm) (Eukaryotes > Animals > other Ecdysozoa > Nematodes)
The steps and any description are KEGG's general ones. This genome's genes are matched to them by orthology.

Reaction sequence 1 (genes listed for only part of it)
(1) D-Glucose 1-phosphate => UDP-glucose. UTP + D-Glucose 1-phosphate <=> Diphosphate + UDP-glucose (R00289, EC 2.7.7.9). Catalysed by UTP--glucose-1-phosphate uridylyltransferase: NECAME_09594, NECAME_14635.
(2) UDP-glucose => UDP-glucuronate. UDP-glucose + H2O + 2 NAD+ <=> UDP-glucuronate + 2 NADH + 2 H+ (R00286, EC 1.1.1.22). Catalysed by UDPglucose 6-dehydrogenase: NECAME_01390.
(3) UDP-glucuronate <=> beta-D-Glucuronoside. UDP-glucuronate + ROH <=> UDP + beta-D-Glucuronoside (R01383, EC 2.4.1.17). Catalysed by glucuronosyltransferase: NECAME_02825, NECAME_03574, NECAME_05315, NECAME_06384, NECAME_06387, NECAME_06393, NECAME_06490, NECAME_06610, NECAME_06984, NECAME_07324, NECAME_07325, NECAME_14980, NECAME_14981.
(4) beta-D-Glucuronoside => D-Glucuronate. H2O + beta-D-Glucuronoside <=> D-Glucuronate + Alcohol (R01478, EC 3.2.1.31). Catalysed by beta-glucuronidase: NECAME_07117.
(5) D-Glucuronate <=> L-Gulonate. L-Gulonate + NADP+ <=> D-Glucuronate + NADPH + H+ (R01481, EC 1.1.1.2). Catalysed by alcohol dehydrogenase (NADP+): NECAME_06120, NECAME_12415.
(6) L-Gulonate <=> L-Gulono-1,4-lactone. Reaction R02933. No gene is listed for this step.
(7) L-Gulono-1,4-lactone => Ascorbate. Reaction R03184 then R00647 or R10053. No gene is listed for this step.

Further reactions
  myo-Inositol => D-Glucuronate. myo-Inositol + Oxygen <=> D-Glucuronate + H2O (R01184, EC 1.13.99.1). Catalysed by inositol oxygenase: NECAME_05559.
  UDP-glucuronate => D-Glucuronate. UDP-glucuronate + H2O <=> UDP + D-Glucuronate (R08615, EC 2.4.1.17). Catalysed by glucuronosyltransferase: NECAME_02825, NECAME_03574, NECAME_05315, NECAME_06384, NECAME_06387, NECAME_06393, NECAME_06490, NECAME_06610, NECAME_06984, NECAME_07324, NECAME_07325, NECAME_14980, NECAME_14981.
  D-Glucuronolactone <=> D-Glucarate. D-Glucuronolactone + NAD+ + 2 H2O <=> D-Glucarate + NADH + H+ (R02957, EC 1.2.1.3). Catalysed by aldehyde dehydrogenase (NAD+): NECAME_03718, NECAME_12145; aldehyde dehydrogenase family 9 member A1: NECAME_04500, NECAME_09317; aldehyde dehydrogenase family 7 member A1: NECAME_04408.
  2,5-Dioxopentanoate <=> 2-Oxoglutarate. 2,5-Dioxopentanoate + NADP+ + H2O <=> 2-Oxoglutarate + NADPH + H+ (R00264, EC 1.2.1.3). Catalysed by aldehyde dehydrogenase (NAD+): NECAME_03718, NECAME_12145.

Name of this pathway: Ascorbate and aldarate metabolism - Necator americanus (New World hookworm)
KEGG pathway nai00053
Class: Metabolism > Carbohydrate metabolism
